Fatty acid biosynthesis in Gallus gallus

Class: Lipid metabolism. Proteins placed by automatic annotation (unreviewed entries).

Member: very-long-chain 3-oxoacyl-CoA synthase (EC 2.3.1.199). Genes: ELOVL7 (E1C102), ELOVL1 (E3VVM5), ELOVL4 (E3VVZ7)
  a very-long-chain acyl-CoA + malonyl-CoA + H(+) = a very-long-chain 3-oxoacyl-CoA + CO2 + CoA [RHEA:32727]
Member: very-long-chain 3-oxoacyl-CoA synthase (EC 2.3.1.199). Genes: ELOVL6 (E3VVZ9)
  a very-long-chain acyl-CoA + malonyl-CoA + H(+) = a very-long-chain 3-oxoacyl-CoA + CO2 + CoA [RHEA:32727]
  hexadecanoyl-CoA + malonyl-CoA + H(+) = 3-oxooctadecanoyl-CoA + CO2 + CoA [RHEA:35315]
  (9Z,12Z)-octadecadienoyl-CoA + malonyl-CoA + H(+) = (11Z,14Z)-3-oxoicosa-11,14-dienoyl-CoA + CO2 + CoA [RHEA:36503]
  (9Z,12Z,15Z)-octadecatrienoyl-CoA + malonyl-CoA + H(+) = (11Z,14Z,17Z)-3-oxoeicosatrienoyl-CoA + CO2 + CoA [RHEA:36523]
  (9Z)-octadecenoyl-CoA + malonyl-CoA + H(+) = 3-oxo-(11Z)-eicosenoyl-CoA + CO2 + CoA [RHEA:36511]
  (9Z)-hexadecenoyl-CoA + malonyl-CoA + H(+) = 3-oxo-(11Z)-octadecenoyl-CoA + CO2 + CoA [RHEA:39675]
  dodecanoyl-CoA + malonyl-CoA + H(+) = 3-oxotetradecanoyl-CoA + CO2 + CoA [RHEA:60140]
  tetradecanoyl-CoA + malonyl-CoA + H(+) = 3-oxohexadecanoyl-CoA + CO2 + CoA [RHEA:39167]
Member: very-long-chain (3R)-3-hydroxyacyl-CoA dehydratase (EC 4.2.1.134). Genes: RCJMB04_25n2 (Q5ZII7), PTPLA (Q9IAR6)
  a very-long-chain (3R)-3-hydroxyacyl-CoA = a very-long-chain (2E)-enoyl-CoA + H2O [RHEA:45812]
  (3R)-hydroxyhexadecanoyl-CoA = (2E)-hexadecenoyl-CoA + H2O [RHEA:39159]
